Organism: Pantoea conspicua. Proteins placed by automatic annotation (unreviewed entries).

Sub-pathway: L-ornithine from N(2)-acetyl-L-ornithine (linear)
Step 1 of 1: acetylornithine deacetylase (EC 3.5.1.16). Genes: argE (HA41_05500, A0A1X1BZM1)
  N(2)-acetyl-L-ornithine + H2O = L-ornithine + acetate [RHEA:15941]

Sub-pathway: N(2)-acetyl-L-ornithine from L-glutamate
Step 1 of 4: amino-acid N-acetyltransferase (EC 2.3.1.1). Genes: argA (HA41_11425, A0A1X1BVM8)
  L-glutamate + acetyl-CoA = N-acetyl-L-glutamate + CoA + H(+) [RHEA:24292]
Step 2 of 4: acetylglutamate kinase (EC 2.7.2.8). Genes: argB (HA41_05510, A0A1X1BZF3)
  N-acetyl-L-glutamate + ATP = N-acetyl-L-glutamyl 5-phosphate + ADP [RHEA:14629]
Step 3 of 4: N-acetyl-gamma-glutamyl-phosphate reductase (EC 1.2.1.38). Genes: argC (HA41_05505, A0A1X1BZK3)
  N-acetyl-L-glutamate 5-semialdehyde + phosphate + NADP(+) = N-acetyl-L-glutamyl 5-phosphate + NADPH + H(+) [RHEA:21588]
Step 4 of 4: acetylornithine transaminase (EC 2.6.1.11); succinyldiaminopimelate transaminase (EC 2.6.1.17). Genes: argD (HA41_07545, A0A1X1BXS6), argD (HA41_07350, A0A1X1BYG8)
  N(2)-acetyl-L-ornithine + 2-oxoglutarate = N-acetyl-L-glutamate 5-semialdehyde + L-glutamate [RHEA:18049]
  N-succinyl-(2S,6S)-2,6-diaminopimelate + 2-oxoglutarate = (S)-2-succinylamino-6-oxoheptanedioate + L-glutamate [RHEA:11960]

Sub-pathway: carbamoyl phosphate from bicarbonate
Step 1 of 1: carbamoyl-phosphate synthase (glutamine-hydrolyzing) (EC 6.3.5.5). Genes: carA (HA41_01240, A0A1X1C252)
  hydrogencarbonate + L-glutamine + 2 ATP + H2O = carbamoyl phosphate + L-glutamate + 2 ADP + phosphate + 2 H(+) [RHEA:18633]
  L-glutamine + H2O = L-glutamate + NH4(+) [RHEA:15889]
Step 1 of 1: carbamoyl-phosphate synthase (glutamine-hydrolyzing) (EC 6.3.5.5); carbamoyl-phosphate synthase (ammonia) (EC 6.3.4.16). Genes: carB (HA41_01245, A0A1X1C246)
  hydrogencarbonate + L-glutamine + 2 ATP + H2O = carbamoyl phosphate + L-glutamate + 2 ADP + phosphate + 2 H(+) [RHEA:18633]
  hydrogencarbonate + NH4(+) + 2 ATP = carbamoyl phosphate + 2 ADP + phosphate + 2 H(+) [RHEA:18029]

Sub-pathway: L-arginine from L-ornithine and carbamoyl phosphate
Step 2 of 3: argininosuccinate synthase (EC 6.3.4.5). Genes: argG (HA41_05515, A0A1X1BZQ5)
  L-citrulline + L-aspartate + ATP = 2-(N(omega)-L-arginino)succinate + AMP + diphosphate + H(+) [RHEA:10932]
Step 3 of 3: argininosuccinate lyase (EC 4.3.2.1). Genes: argH (HA41_05520, A0A1X1BZE4)
  2-(N(omega)-L-arginino)succinate = fumarate + L-arginine [RHEA:24020]

Not placed at a step:
Other members. Genes: argR (HA41_12495, A0A1X1BUT4)

Pathway: L-arginine biosynthesis (amino-acid biosynthesis) in Pantoea conspicua.
